Lipoic acid metabolism - Methylotuvimicrobium alcaliphilum
KEGG pathway mah00785
Organism: Methylotuvimicrobium alcaliphilum (Prokaryotes > Bacteria > other Gammaproteobacteria > Methylotuvimicrobium)
Projected from a reference pathway through KEGG orthologs, so not all of it need apply to this organism.
Class: Metabolism > Metabolism of cofactors and vitamins

[Pyruvate oxidation, pyruvate => acetyl-CoA (module M00307, complete in this genome)]
1) Pyruvate + Thiamin diphosphate => 2-(alpha-Hydroxyethyl)thiamine diphosphate. Pyruvate + Thiamin diphosphate <=> 2-(alpha-Hydroxyethyl)thiamine diphosphate + CO2 (R00014, EC 1.2.4.1). Catalysed by pyruvate dehydrogenase E1 component: pdhA (MEALZ_1359).
2) 2-(alpha-Hydroxyethyl)thiamine diphosphate + Enzyme N6-(lipoyl)lysine <=> [Dihydrolipoyllysine-residue acetyltransferase] S-acetyldihydrolipoyllysine + Thiamin diphosphate (R03270, EC 1.2.4.1). Catalysed by pyruvate dehydrogenase E1 component: pdhA.
3) [Dihydrolipoyllysine-residue acetyltransferase] S-acetyldihydrolipoyllysine => Acetyl-CoA + Enzyme N6-(dihydrolipoyl)lysine. Acetyl-CoA + Enzyme N6-(dihydrolipoyl)lysine <=> CoA + [Dihydrolipoyllysine-residue acetyltransferase] S-acetyldihydrolipoyllysine (R02569, EC 2.3.1.12). Catalysed by pyruvate dehydrogenase E2 component (dihydrolipoyllysine-residue acetyltransferase): pdhB (MEALZ_1358).
  Alternative to steps 1-3: Pyruvate => Acetyl-CoA. Pyruvate + CoA + NAD+ <=> Acetyl-CoA + CO2 + NADH + H+ (R00209, EC 1.2.1.104). Catalysed by pyruvate dehydrogenase E1 component: pdhA; dihydrolipoyl dehydrogenase: pdhD (MEALZ_1357), odhL (MEALZ_1578); pyruvate dehydrogenase E2 component (dihydrolipoyllysine-residue acetyltransferase): pdhB. Alternatively: 2 Reduced ferredoxin + Acetyl-CoA + CO2 + 2 H+ <=> 2 Oxidized ferredoxin + Pyruvate + CoA (R01196, EC 1.2.7.1). Catalysed by pyruvate-ferredoxin/flavodoxin oxidoreductase: MEALZ_3939. Alternatively: Pyruvate + CoA + Oxidized flavodoxin <=> Acetyl-CoA + CO2 + Reduced flavodoxin (R10866, EC 1.2.8.1). Catalysed by pyruvate-ferredoxin/flavodoxin oxidoreductase: MEALZ_3939.
4) Enzyme N6-(dihydrolipoyl)lysine <=> Enzyme N6-(lipoyl)lysine. Enzyme N6-(dihydrolipoyl)lysine + NAD+ <=> Enzyme N6-(lipoyl)lysine + NADH + H+ (R07618, EC 1.8.1.4). Catalysed by dihydrolipoyl dehydrogenase: pdhD, odhL.

[Lipoic acid biosynthesis, plants and bacteria, octanoyl-ACP => dihydrolipoyl-E2/H (module M00881, complete in this genome)]
1) Octanoyl-[acp] => [Lipoyl-carrier protein E2]-N6-octanoyl-L-lysine. Octanoyl-[acp] + Lipoyl-carrier protein E2 <=> [Lipoyl-carrier protein E2]-N6-octanoyl-L-lysine + Acyl-carrier protein (R12427, EC 2.3.1.181). Catalysed by lipoyl(octanoyl) transferase: lipB (MEALZ_3392).
2) [Lipoyl-carrier protein E2]-N6-octanoyl-L-lysine => Enzyme N6-(dihydrolipoyl)lysine. [Lipoyl-carrier protein E2]-N6-octanoyl-L-lysine + [Fe-S] cluster scaffold protein carrying a [4Fe-4S]2+ cluster + 2 S-Adenosyl-L-methionine + 2 Reduced [2Fe-2S] ferredoxin + 8 H+ <=> Enzyme N6-(dihydrolipoyl)lysine + [Fe-S] cluster scaffold protein + 2 Hydrogen sulfide + 4 Fe2+ + 2 L-Methionine + 2 5'-Deoxyadenosine + 2 Oxidized [2Fe-2S] ferredoxin (R12423, EC 2.8.1.8). Catalysed by lipoyl synthase: lipA (MEALZ_3393).
3) From the substrate of step 1: Octanoyl-[acp] => [Glycine cleavage system H]-N6-octanoyl-L-lysine. Octanoyl-[acp] + Glycine cleavage system H <=> [Glycine cleavage system H]-N6-octanoyl-L-lysine + Acyl-carrier protein (R12428, EC 2.3.1.181). Catalysed by lipoyl(octanoyl) transferase: lipB.
4) [Glycine cleavage system H]-N6-octanoyl-L-lysine => Dihydrolipoylprotein. [Glycine cleavage system H]-N6-octanoyl-L-lysine + [Fe-S] cluster scaffold protein carrying a [4Fe-4S]2+ cluster + 2 S-Adenosyl-L-methionine + 2 Reduced [2Fe-2S] ferredoxin + 8 H+ <=> Dihydrolipoylprotein + [Fe-S] cluster scaffold protein + 2 Hydrogen sulfide + 4 Fe2+ + 2 L-Methionine + 2 5'-Deoxyadenosine + 2 Oxidized [2Fe-2S] ferredoxin (R12424, EC 2.8.1.8). Catalysed by lipoyl synthase: lipA.

[Glycine cleavage system (module M00621, complete in this genome)]
1) Glycine + Lipoylprotein <=> [Protein]-S8-aminomethyldihydrolipoyllysine + CO2 (R03425, EC 1.4.4.2). Catalysed by glycine cleavage system P protein (glycine dehydrogenase): gcvP (MEALZ_1010).
2) [Protein]-S8-aminomethyldihydrolipoyllysine + Tetrahydrofolate <=> Dihydrolipoylprotein + 5,10-Methylenetetrahydrofolate + Ammonia (R04125, EC 2.1.2.10). Catalysed by glycine cleavage system T protein (aminomethyltransferase): gcvT (MEALZ_1011).
3) Dihydrolipoylprotein <=> Lipoylprotein. Dihydrolipoylprotein + NAD+ <=> Lipoylprotein + NADH + H+ (R03815, EC 1.8.1.4). Catalysed by dihydrolipoyl dehydrogenase: pdhD, odhL.
4) From the substrate of step 2: Glycine + Tetrahydrofolate => Ammonia + 5,10-Methylenetetrahydrofolate. Glycine + Tetrahydrofolate + NAD+ <=> 5,10-Methylenetetrahydrofolate + Ammonia + CO2 + NADH + H+ (R01221, EC 1.4.1.27). Catalysed by glycine cleavage system P protein (glycine dehydrogenase): gcvP; dihydrolipoyl dehydrogenase: pdhD, odhL; glycine cleavage system T protein (aminomethyltransferase): gcvT; glycine cleavage system H protein: gcvH (MEALZ_2385).

[Further reactions]
  2-Oxoglutarate + Thiamin diphosphate => 3-Carboxy-1-hydroxypropyl-ThPP. 2-Oxoglutarate + Thiamin diphosphate <=> 3-Carboxy-1-hydroxypropyl-ThPP + CO2 (R00621, EC 1.2.4.2). Catalysed by 2-oxoglutarate dehydrogenase E1 component: sucA (MEALZ_1580).
  3-Carboxy-1-hydroxypropyl-ThPP + Enzyme N6-(lipoyl)lysine <=> [Dihydrolipoyllysine-residue succinyltransferase] S-succinyldihydrolipoyllysine + Thiamin diphosphate (R03316, EC 1.2.4.2). Catalysed by 2-oxoglutarate dehydrogenase E1 component: sucA.
  [Dihydrolipoyllysine-residue succinyltransferase] S-glutaryldihydrolipoyllysine => Enzyme N6-(dihydrolipoyl)lysine + Glutaryl-CoA. Glutaryl-CoA + Enzyme N6-(dihydrolipoyl)lysine <=> CoA + [Dihydrolipoyllysine-residue succinyltransferase] S-glutaryldihydrolipoyllysine (R02571, EC 2.3.1.61). Catalysed by 2-oxoglutarate dehydrogenase E2 component (dihydrolipoamide succinyltransferase): sucB (MEALZ_1579).
  [Dihydrolipoyllysine-residue succinyltransferase] S-succinyldihydrolipoyllysine => Succinyl-CoA + Enzyme N6-(dihydrolipoyl)lysine. Succinyl-CoA + Enzyme N6-(dihydrolipoyl)lysine <=> CoA + [Dihydrolipoyllysine-residue succinyltransferase] S-succinyldihydrolipoyllysine (R02570, EC 2.3.1.61). Catalysed by 2-oxoglutarate dehydrogenase E2 component (dihydrolipoamide succinyltransferase): sucB.

[Modules complete in this genome]
  Glycine cleavage system (M00621)
  Pyruvate oxidation, pyruvate => acetyl-CoA (M00307)
  Lipoic acid biosynthesis, plants and bacteria, octanoyl-ACP => dihydrolipoyl-E2/H (M00881)
